starch degradation II

Organism: Zea mays Oh43
Source: MaizeGDB_E2P2_Oh43 E2P2 pathway table (computationally predicted pathway/genome database)

Identifier: PWY-6724
Synonyms: starch mobilization in chloroplast stroma; transitory starch degradation in chloroplast stroma; starch degradation in chloroplast stroma
Pathway class: Starch Degradation
Linked pathways: starch -> starch biosynthesis; D-GLUCOSE -> to cytosol -> sucrose biosynthesis I (from photosynthesis)
Evidence in the reference record: computational, experimental
References: PMID 12508068, 10907795, 15286293, 20443193, 11468361, 9750347, 9761796, 11359613, 12508060, 10652124, 20192737, 17631522, 20018599, 19141707

Summary (from the reference record of this pathway):
General Background Plants accumulate and mobilize starch in both photosynthetic tissue (leaves) and non-photosynthetic storage tissues (such as tuber and seed endosperm). In leaves, starch is synthesized during the light period and is degraded during the dark period. In storage tissues, starch is degraded during tuber sprouting and seed germinating. Except for seed endosperm where starch degradation occurs in an acellular tissue, starch degradation generally occurs in the plastids (chloroplast of leaves and amyloplast of tubers) where starch accumulates. Isoforms of the starch degradation enzymes are also found and in many cases abundant in extra-plastidic subcellular locations in leaves and tubers. Their physiological functions are not well understood [PMID 20192737]. About This Pathway In leaves, starch biosynthesis leads to the formation of granules in the chloroplast stroma during the light period and the granules are degraded during the dark period. The starch granules have very complex structures. Starch is composed of two different polyglucan chains, amylopectins and α-amyloses. The amylopectin chains form double helices that are tightly packed in layers of crystalline lamellae. Starch degradation must proceed from the outside of these granules and requires the disruption of the tight association between amylopectin chains [PMID 20192737]. Recent work has helped to reveal multiple enzymes that are involved in making the exterior polyglucan chains on the starch polymers more accessible to hydrolytic degradation. Notably, in Arabidopsis two enzymes, glucan, water dikinase (GWD) [PMID 16914145, 17666166] and phosphoglucan, water dikinase (PWD) [PMID 15686522, 15618411] sequentially catalyze the addition of phosphate to the C6 and then the C3 residues of glucosyl residues in the amylopectin chains to move them from an insoluble to a soluble state [PMID 19325165, 20192737]. The SEX4 glucan phosphatase can help to make these soluble chains better substrates for the hydrolytic activity of β-amylases by removing the phosphates residues [PMID 20192737]. β-amylases such as BAM3 remove maltose units from the α-1,4-linked unbranched chains of the amylopectin. Maltose is then transported out of the chloroplast for inclusion in various cytosolic sugar metabolism pathways. As BAM3 and other chloroplastic β-amylases release maltose from the exposed chains, they eventually encounter branch points introduced by α-1,6-linked glucosyl residues. Glucoses linked in this manner are not substrates for β-amylases so these enzymes cannot act on the exposed chains again until a debranching enzyme, such as isoamylase 3 (ISA3) removes the α-1,6 linkages. Chloroplastic β-amylases can then continue to release maltose units for export. Malto-oligosaccharide chains containing fewer than four glucosyl residues can be acted on by DPE1 or other chloroplastic disproportionating enzymes to release glucose. This glucose is also be transported to the cytosol for use in sugar metabolism [PMID 20192737]. Though it is not depicted in this pathway, Chloroplastic β-amylases enzymes also likey act on any α-1,4-linked-malto-oligosaccharide chains that are free in the stroma that contain at least four glucose residues [PMID 20192737]. In some species, including Chlamydomonas reinhardtii [PMID 17018036]and Oryza sativa (rice) [PMID 18621947], the malto-oligosaccharides may also be broken down to α-D-glucose 1-phosphate by malto-oligosaccharide phosphorylase enzymes (see reaction). Although a chloroplastic enzyme with this activity can be found in Arabidopsis (PHS1), there is no evidence that it actually participates in starch degradation in that species [PMID 15173560]. In general, the potential in planta role of these enzymes in starch degradation remains a matter of on-going debate and investigation [PMID 20192737].

Reactions in order:
1. starch + n ATP + n H2O => a 6-phosphogluco-amylopectin + n AMP + n phosphate (EC 2.7.9.4; RXN-12203)
   enzyme: alpha-glucan, water dikinase, encoded by Zm00039ab021230, Zm00039ab156220, Zm00039ab283550, Zm00039ab406500
2. a 6-phosphogluco-amylopectin + n ATP + n H2O => a 6-phosphogluco-3-phosphogluco-amylopectin + n AMP + n phosphate (EC 2.7.9.5; RXN-12204)
   enzyme: phosphoglucan, water dikinase, encoded by Zm00039ab418500, Zm00039ab418520
3. a 6-phosphogluco-3-phosphogluco-amylopectin + n H2O => an exposed unphosphorylated, unbranched malto-oligosaccharide tail on amylopectin + n phosphate (EC 3.1.3; RXN-12277)
   no enzyme is linked to this step in the database
4. a 6-phosphogluco-amylopectin + n H2O => an exposed unphosphorylated, unbranched malto-oligosaccharide tail on amylopectin + n phosphate (EC 3.1.3; RXN-12276)
   no enzyme is linked to this step in the database
   follows step 1
5. an exposed unphosphorylated, unbranched malto-oligosaccharide tail on amylopectin + n H2O => maltose + an exposed unphosphorylated, (α-1,6)-branched malto-oligosaccharide tail on amylopectin (EC 3.2.1.2; RXN-12279)
   no enzyme is linked to this step in the database
   follows step 3
6. an exposed unphosphorylated, (α-1,6)-branched malto-oligosaccharide tail on amylopectin + n H2O => amylopectin + n linear malto-oligosaccharide (EC 3.2.1.68; RXN-12280)
   enzyme: isoamylase, encoded by Zm00039ab067210, Zm00039ab067220, Zm00039ab086630, Zm00039ab101560, Zm00039ab164160, Zm00039ab165640, Zm00039ab165650, Zm00039ab176440, Zm00039ab182740, Zm00039ab182750, Zm00039ab242790, Zm00039ab276460, Zm00039ab293170, Zm00039ab322420, Zm00039ab331970, Zm00039ab353340, Zm00039ab395560, Zm00039ab424340, Zm00039ab424350, Zm00039ab447660
   follows step 7
7. a linear malto-oligosaccharide + H2O => a linear malto-oligosaccharide + maltose (EC 3.2.1.2; RXN-12384)
   no enzyme is linked to this step in the database
8. a glucan + maltotriose <=> a glucan + D-glucopyranose (EC 2.4.1.25; RXN-12391)
   enzyme: 4-alpha-glucanotransferase, encoded by Zm00039ab334760, Zm00039ab336780
9. an exposed unphosphorylated, unbranched malto-oligosaccharide tail on amylopectin + n H2O => amylopectin + maltose (EC 3.2.1.2; RXN-12278)
   enzyme: beta-amylase, encoded by Zm00039ab003750, Zm00039ab017440, Zm00039ab024180, Zm00039ab107220, Zm00039ab119590, Zm00039ab200920, Zm00039ab213720, Zm00039ab227080, Zm00039ab313660, Zm00039ab330250, Zm00039ab336850, Zm00039ab346600, Zm00039ab398760, Zm00039ab402470
   follows step 3, 4

Genes (42): Zm00039ab021230, Zm00039ab156220, Zm00039ab283550, Zm00039ab406500, Zm00039ab418500, Zm00039ab418520, Zm00039ab067210, Zm00039ab067220, Zm00039ab086630, Zm00039ab101560, Zm00039ab164160, Zm00039ab165640, Zm00039ab165650, Zm00039ab176440, Zm00039ab182740, Zm00039ab182750, Zm00039ab242790, Zm00039ab276460, Zm00039ab293170, Zm00039ab322420, Zm00039ab331970, Zm00039ab353340, Zm00039ab395560, Zm00039ab424340, Zm00039ab424350, Zm00039ab447660, Zm00039ab334760, Zm00039ab336780, Zm00039ab003750, Zm00039ab017440, Zm00039ab024180, Zm00039ab107220, Zm00039ab119590, Zm00039ab200920, Zm00039ab213720, Zm00039ab227080, Zm00039ab313660, Zm00039ab330250, Zm00039ab336850, Zm00039ab346600, Zm00039ab398760, Zm00039ab402470
